Solute transport > channels > FEX fluoride anion export channel
Galdieria sulphuraria, MapMan bin assignment (Mercator4 X4, Ensembl Plants 39)

Identifier: 24.3.16
Parent bin: Solute transport > channels

Genes assigned to this bin (1):
- Gasu_25240 (uncharacterized protein)
